Gut microbiome atlas model msp_0240: Pentose phosphate pathway
Organism: unclassified Oscillospiraceae (metagenomic species pangenome msp_0240)
8 reactions.
The model file names no subsystems; reactions are grouped by the subsystem or pathway that their identifiers have in BiGG, VMH, KEGG or MetaCyc, so a group may be only a fragment of its pathway.

reaction | equation | compartment | EC | gene rule | PMID
rxn00772: ATP:D-ribose 5-phosphotransferase | ATP + D-Ribose → ADP + ribose-5-phosphate | cytosol | 2.7.1.15 | - | -
rxn00770: ATP:D-ribose-5-phosphate pyrophosphotransferase | ATP + ribose-5-phosphate → AMP + PRPP | cytosol | 2.7.6.1 | - | -
rxn00777: D-Ribose-5-phosphate ketol-isomerase | ribose-5-phosphate ⇌ D-Ribulose5-phosphate | cytosol | 5.3.1.6 | - | -
rxn01116: D-Ribulose-5-phosphate 3-epimerase | D-Ribulose5-phosphate ⇌ D-Xylulose5-phosphate | cytosol | 5.1.3.1 | - | -
rxn00778: D-Ribose 1,5-phosphomutase | Ribose 1-phosphate ⇌ ribose-5-phosphate | cytosol | 5.4.2.2, 5.4.2.7 | - | -
rxn00784: 2-Deoxy-D-ribose-5-phosphate acetaldehyde-lyase | deoxyribose-5-phosphate ⇌ Acetaldehyde + Glyceraldehyde3-phosphate | cytosol | 4.1.2.4 | - | -
rxn01200: Sedoheptulose-7-phosphate:D-glyceraldehyde-3-phosphate | Glyceraldehyde3-phosphate + Sedoheptulose7-phosphate → ribose-5-phosphate + D-Xylulose5-phosphate | cytosol | 2.2.1.1 | - | -
rxn08647: glycerate kinase | ATP + Glycerate → ADP + 2-Phospho-D-glycerate | cytosol | 2.7.1.31 | - | -